One subsystem of EMBL GEMs Marinomonas polaris DSM 16579, a genome-scale metabolic model of Marinomonas polaris DSM 16579: 4 reactions and 5 genes.
The model file names no subsystems; reactions are grouped by the subsystem or pathway that their identifiers have in BiGG, VMH, KEGG or MetaCyc, so a group may be only a fragment of its pathway.

1. L-alanine dehydrogenase, EC 1.4.1.1
   L-Alanine + H2O + NAD+ => H+ + NADH + Ammonium + Pyruvate  (cytosol)
   Genes: WP_072840086.1

2. Carboxyspermidine dehydrogenase, EC 1.5.1.43
   L-Aspartate 4-semialdehyde + H+ + NADPH + Putrescine => H2O + NADP+ + Carboxyspermidine  (cytosol)
   Genes: WP_072837732.1

3. Carboxynorspermidine decarboxylase, EC 4.1.1.96
   H+ + Carboxyspermidine => CO2 + Spermidine  (cytosol)
   Genes: WP_072837733.1

4. Ornithine transacetylase, EC 2.3.1.35
   N2-Acetyl-L-ornithine + L-Glutamate <=> N-Acetyl-L-glutamate + Ornithine  (cytosol)
   Genes: WP_072838663.1 or WP_072840586.1

Subsystem: Amino Acid Metabolism